Organism: Amphritea atlantica JCM 14776, genome GCF_024347255.1 (Gammaproteobacteria); 6 of 8 orthologous groups of one pathway present.

- Zwf, Glucose-6-phosphate dehydrogenase (COG0364; EC 1.1.1.49): OCU43_RS14585 (WP_091356709.1, 491 aa)
- Pgl, 6-phosphogluconolactonase (COG0363; EC 3.1.1.31): OCU43_RS14590 (WP_091356707.1, 235 aa)
- Rpe, Ribulose-5-phosphate 3-epimerase (COG0036; EC 5.1.3.1): OCU43_RS03715 (WP_091362177.1, 223 aa)
- RpiA, Ribose 5-phosphate isomerase A (COG0120; EC 5.3.1.6): OCU43_RS21455 (WP_091360302.1, 223 aa)
- TktA, Transketolase (COG0021; EC 2.2.1.1): OCU43_RS21180 (WP_091360391.1, 664 aa)
- TalB, Transaldolase (COG0176; EC 2.2.1.2): OCU43_RS15305 (WP_091356405.1, 318 aa)
Not found in this genome: Gnd (COG0362), RpiB (COG0698)

Pathway or system: Pentose phosphate pathway.
